EMBL GEMs Alkalilimnicola ehrlichii MLHE 1: Sulfur metabolism
Organism: Alkalilimnicola ehrlichii MLHE 1
3 reactions and 2 genes.
The model file names no subsystems; reactions are grouped by the subsystem or pathway that their identifiers have in BiGG, VMH, KEGG or MetaCyc, so a group may be only a fragment of its pathway.

reaction | equation | compartment | EC | gene rule | PMID
Adenosine 5'-phosphosulfate reductase; | Adenosine 5'-phosphosulfate + Reduced thioredoxin => AMP + 2 H+ + Sulfite + Oxidized thioredoxin | cytosol | 1.8.4.10 | WP_011629007.1 | -
FMNH2 dependent monooxygenase | Reduced FMN + O2 + Taurine => Aminoacetaldehyde + FMN + H+ + H2O + Sulfite | cytosol | - | - | -
Aminoacetaldehyde oxidation | Aminoacetaldehyde + H2O + NAD+ => Glycine + 2 H+ + NADH | cytosol | - | WP_011630459.1 | -